4-aminobutanoate degradation in Physcomitrium patens

Class: Amino-acid degradation. Proteins placed by automatic annotation (unreviewed entries).

Member: succinate-semialdehyde dehydrogenase (NAD(+)) (EC 1.2.1.24); succinate-semialdehyde dehydrogenase [NAD(P)(+)] (EC 1.2.1.16). Genes: LOC112283934 (A9TPC4), PHYPA_030493 (A0A2K1ICJ7)
  succinate semialdehyde + NAD(+) + H2O = succinate + NADH + 2 H(+) [RHEA:13217]
Other members. Genes: Pp3c26_10950 (A0A7I4CU92)
